Organism: Spirodela polyrhiza
Source: MapMan bin assignment (MapMan store resource 545)

Genes assigned to this bin (2):
- spipo0g0002800
- spipo7g0034700

MapMan bin: RNA biosynthesis > RNA polymerase II-dependent transcription > transcription co-activation > SAGA complex > HAT histone acetyltransferase module > component ADA3
Identifier: 15.3.4.3.1.3
Parent bin: RNA biosynthesis > RNA polymerase II-dependent transcription > transcription co-activation > SAGA complex > HAT histone acetyltransferase module
